# Coenzyme metabolism > chlorophyll metabolism > chlorophyll biosynthesis > magnesium-chelatase complex > accessory component GUN4

Organism: Manihot esculenta
Source: MapMan bin assignment (MapMan store resource 540)

Genes assigned to this bin (2):
- LOC110626019 (tetrapyrrole-binding protein, chloroplastic)
- manes.03g108000

Identifier: 7.13.1.1.4
Parent bin: Coenzyme metabolism > chlorophyll metabolism > chlorophyll biosynthesis > magnesium-chelatase complex
